Organism: Ceratophyllum demersum
Source: MapMan bin assignment (PLAZA 5.0)

Genes assigned to this bin (1):
- CDE08G0437

MapMan bin: Amino acid metabolism > biosynthesis > pyruvate family > pyruvate-derived amino acids > leucine > 2-isopropylmalate synthase
Identifier: 4.1.3.2.5.1
Parent bin: Amino acid metabolism > biosynthesis > pyruvate family > pyruvate-derived amino acids > leucine
